Organism: Thermophagus xiamenensis. Proteins placed by automatic annotation (unreviewed entries).

Member: tRNA (guanine(46)-N(7))-methyltransferase (EC 2.1.1.33). Genes: trmB (SAMN05444380_107107, A0A1I1Y8A7)
  guanosine(46) in tRNA + S-adenosyl-L-methionine = N(7)-methylguanosine(46) in tRNA + S-adenosyl-L-homocysteine [RHEA:42708]

Pathway: N(7)-methylguanine-tRNA biosynthesis (trna modification) in Thermophagus xiamenensis.
